Pyruvate metabolism in Thioalkalivibrio sulfidiphilus HL EbGr7 HL EbGR7
Subsystem of EMBL GEMs Thioalkalivibrio sulfidiphilus HL EbGr7 HL EbGR7, a genome-scale metabolic model of Thioalkalivibrio sulfidiphilus HL EbGr7 HL EbGR7. It holds 4 reactions and 4 genes.
The model file names no subsystems; reactions are grouped by the subsystem or pathway that their identifiers have in BiGG, VMH, KEGG or MetaCyc, so a group may be only a fragment of its pathway.

- Acetate + ATP <=> Acetyl phosphate + ADP in the cytosol. Acetate kinase (EC 2.7.2.15), encoded by WP_012639820.1.
- Acetate + ATP + Coenzyme A => Acetyl-CoA + AMP + Diphosphate in the cytosol. Acetyl-CoA synthetase (EC 6.2.1.1), encoded by WP_012637590.1.
- Ethanol + Nicotinamide adenine dinucleotide <=> Acetaldehyde + H+ + Nicotinamide adenine dinucleotide - reduced in the cytosol. Alcohol dehydrogenase (ethanol) (EC 1.1.1.71), encoded by WP_012639592.1.
- H+ + Oxaloacetate => CO2 + Pyruvate in the cytosol. Oxaloacetate decarboxylase (EC 4.1.1.3), encoded by WP_012638476.1.

Genes: WP_012639820.1, WP_012637590.1, WP_012639592.1, WP_012638476.1